UDP-alpha-D-xylose biosynthesis in Goekera deserti

Class: Nucleotide-sugar biosynthesis. Proteins placed by automatic annotation (unreviewed entries).

Other members. Genes: G1H19_13325 (A0A7K3WGE8)
